L-tyrosine biosynthesis II in Undaria pinnatifida
Subsystem of phaeogem Undaria pinnatifida, a genome-scale metabolic model of Undaria pinnatifida. It holds 4 reactions and 3 genes.

- chorismate <-> prephenate in the cytosol. Chorismate pyruvatemutase, encoded by UNPIN0118CG0190.
- L-arogenate + oxaloacetate <-> prephenate + L-aspartate in the cytosol. L-Aspartate:2-oxoglutarate aminotransferase, encoded by UNPIN0046CG0300.
- L-arogenate + 2-oxoglutarate <-> prephenate + L-glutamate in the cytosol. L-arogenate:2-oxoglutarate aminotransferase, encoded by UNPIN0046CG0300.
- L-arogenate + NADP+ -> L-tyrosine + CO2 + NADPH in the cytosol. L-arogenate:NAD+ oxidoreductase, encoded by UNPIN0213CG0260.